Starch and sucrose metabolism - Larimichthys crocea (large yellow croaker)
KEGG pathway lco00500
Organism: Larimichthys crocea (large yellow croaker) (Eukaryotes > Animals > Fishes > other Teleostei)
Derived from the reference map by orthology, which does not show that the pathway is active here.
Class: Metabolism > Carbohydrate metabolism

Glycogen biosynthesis, glucose-1P => glycogen/starch (module M00854, complete in this genome)
(1) D-Glucose 1-phosphate => UDP-glucose. UTP + D-Glucose 1-phosphate <=> Diphosphate + UDP-glucose (R00289, EC 2.7.7.9). Catalysed by UTP--glucose-1-phosphate uridylyltransferase: 104918527, ugp2b (104931837).
(2) UDP-glucose => Amylose. UDP-glucose + Amylose <=> UDP + Amylose (R00292, EC 2.4.1.11). Catalysed by glycogen synthase: gys2 (104927634), gys1 (104930340); glycogenin: gyg2 (104932560), gyg1a (104935259), gyg1b (104937198).
(3) From the substrate of step 1: D-Glucose 1-phosphate => ADP-glucose. Reaction R00948. No gene is listed for this step.
(4) ADP-glucose => Amylose. Reaction R02421. No gene is listed for this step.
(5) Amylose <=> Starch (R02110, EC 2.4.1.18). Catalysed by 1,4-alpha-glucan branching enzyme: gbe1b (104925219).

Glycogen degradation, glycogen => glucose-6P (module M00855, complete in this genome)
(1) Starch => D-Glucose 1-phosphate. Starch + Orthophosphate <=> Amylose + D-Glucose 1-phosphate (R02111, EC 2.4.1.1). Catalysed by glycogen phosphorylase: pygmb (104935669), pygma (104936496), pygl (104938237); glycogen debranching enzyme: agla (104934804).
(2) D-Glucose 1-phosphate <=> D-Glucose 6-phosphate (R08639, EC 5.4.2.2). Catalysed by phosphoglucomutase: pgm1 (104919023), 104927428.

Further reactions
  D-Glucose => D-Glucose 6-phosphate. ATP + D-Glucose <=> ADP + D-Glucose 6-phosphate (R00299, EC 2.7.1.1, 2.7.1.2). Catalysed by hexokinase: 104920178, hkdc1 (104920179), hk2 (104924976), 104932780, hk3 (109139468); glucokinase: gck (104922970).
  D-Glucose 6-phosphate => D-Glucose. D-Glucose 6-phosphate + H2O <=> D-Glucose + Orthophosphate (R00303, EC 3.1.3.9). Catalysed by glucose-6-phosphatase: 104927191, g6pc3 (104933954), g6pc1a.1 (104939243), g6pc1a.2 (104939244).
  alpha,alpha-Trehalose => D-Glucose. alpha,alpha-Trehalose + H2O <=> 2 D-Glucose (R00010, EC 3.2.1.28). Catalysed by alpha,alpha-trehalase: treh (104925953).
  D-Glucose 6-phosphate <=> D-Fructose 6-phosphate (R00771, EC 5.3.1.9). Catalysed by glucose-6-phosphate isomerase: gpib (104920758), gpia (104939778).
  D-Glucose 1-phosphate => alpha-D-Glucose 1,6-bisphosphate. 3-Phospho-D-glyceroyl phosphate + D-Glucose 1-phosphate <=> 3-Phospho-D-glycerate + alpha-D-Glucose 1,6-bisphosphate (R01660, EC 2.7.1.106). Catalysed by glucose-1,6-bisphosphate synthase: pgm2l1 (104938044).
  Cellobiose => D-Glucose. Cellobiose + H2O <=> 2 D-Glucose (R00306, EC 3.2.1.21). Catalysed by beta-glucosidase: gba3 (104921314).
  Cellodextrin => Cellobiose + D-Glucose. Cellodextrin + (n-2) H2O <=> (n-2) D-Glucose + Cellobiose (R02887, EC 3.2.1.21). Catalysed by beta-glucosidase: gba3.
  Starch => D-Glucose. Starch + H2O <=> D-Glucose + Starch (R01790, EC 3.2.1.3). Catalysed by maltase-glucoamylase: si (104936088).
  Starch <=> Dextrin + Maltose (R02112, EC 3.2.1.1). Catalysed by alpha-amylase: amylase (104931258).
  Maltose => D-Glucose. Maltose + H2O <=> 2 D-Glucose (R00028, EC 3.2.1.20). Catalysed by maltase-glucoamylase: si; lysosomal alpha-glucosidase: gaa (104918857), gaa2 (104926848); neutral alpha-glucosidase C: ganc (104936561).
  Dextrin => D-Glucose. Dextrin + H2O <=> D-Glucose + Dextrin (R01791, EC 3.2.1.3). Catalysed by maltase-glucoamylase: si.
  Maltodextrin => Maltose. Maltodextrin + H2O <=> Maltose (R11262, EC 3.2.1.1). Catalysed by alpha-amylase: amylase.
  UDP-glucose => D-Glucose 1-phosphate. UDP-glucose + H2O <=> UMP + D-Glucose 1-phosphate (R00287, EC 3.6.1.9). Catalysed by ectonucleotide pyrophosphatase/phosphodiesterase family member 1/3: enpp1 (104931240), 104935368.
  Sucrose => D-Glucose + D-Fructose. Sucrose + H2O <=> D-Fructose + D-Glucose (R00801, EC 3.2.1.20). Catalysed by maltase-glucoamylase: si; lysosomal alpha-glucosidase: gaa, gaa2; neutral alpha-glucosidase C: ganc.
  D-Fructose => D-Fructose 6-phosphate. ATP + D-Fructose <=> ADP + D-Fructose 6-phosphate (R00760, EC 2.7.1.1). Catalysed by hexokinase: 104920178, hkdc1, hk2, 104932780, hk3.
  beta-D-Glucoside => D-Glucose. beta-D-Glucoside + H2O <=> D-Glucose + ROH (R03527, EC 3.2.1.21). Catalysed by beta-glucosidase: gba3.

Other genes on the map
  pgm2 (104927674): phosphoglucomutase-2 [K15779; EC 5.4.2.2, 5.4.2.7]

Modules complete in this genome
  Glycogen degradation, glycogen => glucose-6P (M00855)
  Glycogen biosynthesis, glucose-1P => glycogen/starch (M00854)
